# beta-Alanine metabolism - Panulirus ornatus (ornate spiny lobster)
KEGG pathway porn00410
Organism: Panulirus ornatus (ornate spiny lobster) (Eukaryotes > Animals > other Arthropods > Crustaceans)
Genes are placed on KEGG's reference pathway by orthology. The organism may not use every step.
Only part of this genome's gene assignments is listed here.
Class: Metabolism > Metabolism of other amino acids

[Pyrimidine degradation, uracil => beta-alanine, thymine => 3-aminoisobutanoate (module M00046, complete in this genome)]
(1) Uracil <=> 5,6-Dihydrouracil. 5,6-Dihydrouracil + NADP+ <=> Uracil + NADPH + H+ (R00978, EC 1.3.1.2). Catalysed by dihydropyrimidine dehydrogenase (NADP+): su(r) (139766570).
(2) 5,6-Dihydrouracil <=> 3-Ureidopropionate. 5,6-Dihydrouracil + H2O <=> 3-Ureidopropionate (R02269, EC 3.5.2.2). Catalysed by dihydropyrimidinase: CRMP (139754975).
(3) 3-Ureidopropionate <=> beta-Alanine. 3-Ureidopropionate + H2O <=> beta-Alanine + CO2 + Ammonia (R00905, EC 3.5.1.6). Catalysed by beta-ureidopropionase: pyd3 (139761303).
(4) New starting compound: Thymine => (R)-5,6-Dihydrothymine. (R)-5,6-Dihydrothymine + NADP+ <=> Thymine + NADPH + H+ (R01415, EC 1.3.1.2). Catalysed by dihydropyrimidine dehydrogenase (NADP+): su(r).
(5) (R)-5,6-Dihydrothymine => (R)-3-Ureidoisobutyrate. (R)-5,6-Dihydrothymine + H2O <=> (R)-3-Ureidoisobutyrate (R03055, EC 3.5.2.2). Catalysed by dihydropyrimidinase: CRMP.
(6) (R)-3-Ureidoisobutyrate => (R)-3-Amino-2-methylpropanoate. (R)-3-Ureidoisobutyrate + H2O <=> (R)-3-Amino-2-methylpropanoate + CO2 + Ammonia (R04666, EC 3.5.1.6). Catalysed by beta-ureidopropionase: pyd3.

[Malonate semialdehyde pathway, propanoyl-CoA => acetyl-CoA (module M00013, partly present)]
(1) Propanoyl-CoA <=> Propenoyl-CoA. Electron-transferring flavoprotein + Propanoyl-CoA <=> Reduced electron-transferring flavoprotein + Propenoyl-CoA (R04432, EC 1.3.8.1). Catalysed by butyryl-CoA dehydrogenase: Arc42 (139750259). Alternatively: Propanoyl-CoA + Oxygen <=> Propenoyl-CoA + Hydrogen peroxide (R12356, EC 1.3.3.6). Catalysed by acyl-CoA oxidase: Acox3 (139749649), 139759782, ACOX1 (139759956).
(2) Propenoyl-CoA <=> 3-Hydroxypropionyl-CoA. 3-Hydroxypropionyl-CoA <=> Propenoyl-CoA + H2O (R03045, EC 4.2.1.17). Catalysed by enoyl-CoA hydratase: Echs1 (139754820).
(3) 3-Hydroxypropionyl-CoA <=> 3-Hydroxypropanoate. 3-Hydroxypropanoate + CoA <=> 3-Hydroxypropionyl-CoA + H2O (R03158, EC 3.1.2.4). Catalysed by 3-hydroxyisobutyryl-CoA hydrolase: Hibch (139758665).
(4) 3-Hydroxypropanoate <=> 3-Oxopropanoate. Reaction R01608.
(5) 3-Oxopropanoate => Acetyl-CoA. 3-Oxopropanoate + CoA + NAD+ <=> Acetyl-CoA + CO2 + NADH + H+ (R00705, EC 1.2.1.18, 1.2.1.27). Catalysed by malonate-semialdehyde dehydrogenase (acetylating) / methylmalonate-semialdehyde dehydrogenase: 139765246. Alternatively: 3-Oxopropanoate + CoA + NADP+ <=> Acetyl-CoA + CO2 + NADPH + H+ (R00706, EC 1.2.1.18). Catalysed by malonate-semialdehyde dehydrogenase (acetylating) / methylmalonate-semialdehyde dehydrogenase: 139765246.

[Further reactions]
* beta-Alanine <=> 3-Oxopropanoate. beta-Alanine + 2-Oxoglutarate <=> 3-Oxopropanoate + L-Glutamate (R00908, EC 2.6.1.19). Catalysed by 4-aminobutyrate aminotransferase / (S)-3-amino-2-methylpropionate transaminase: Gabat (139759082).
* Carnosine => beta-Alanine + L-Histidine. Carnosine + H2O <=> beta-Alanine + L-Histidine (R01166, EC 3.4.13.18). Catalysed by cytosolic nonspecific dipeptidase: Cndp2 (139766276).
* L-Aspartate => beta-Alanine. L-Aspartate <=> beta-Alanine + CO2 (R00489, EC 4.1.1.15). Catalysed by glutamate decarboxylase: Gad1 (139757288).
* Malonyl-CoA => Acetyl-CoA. Malonyl-CoA <=> Acetyl-CoA + CO2 (R00233, EC 4.1.1.9). Catalysed by malonyl-CoA decarboxylase: 139766305.
* Spermine => Spermidine + 3-Aminopropanal. Spermine + Oxygen + H2O <=> Spermidine + 3-Aminopropanal + Hydrogen peroxide (R09076, EC 1.5.3.16). Catalysed by spermine oxidase: 139766195.
* 3-Aminopropanal => beta-Alanine. 3-Aminopropanal + NAD+ + H2O <=> beta-Alanine + NADH + H+ (R00904, EC 1.2.1.3, 1.2.1.5). Catalysed by aldehyde dehydrogenase (NAD+): 139764859, Aldh (139766035); aldehyde dehydrogenase (NAD(P)+): 139746628, 139756006; aldehyde dehydrogenase family 9 member A1: 139759889; aldehyde dehydrogenase family 7 member A1: Aldh7A1 (139764604).
* 4-Aminobutyraldehyde => 4-Aminobutanoate. 4-Aminobutyraldehyde + NAD+ + H2O <=> 4-Aminobutanoate + NADH + H+ (R02549, EC 1.2.1.3). Catalysed by aldehyde dehydrogenase (NAD+): 139764859, Aldh; aldehyde dehydrogenase family 9 member A1: 139759889; aldehyde dehydrogenase family 7 member A1: Aldh7A1.

[Modules complete in this genome]
* Pyrimidine degradation, uracil => beta-alanine, thymine => 3-aminoisobutanoate (M00046)
